Organism: Flavobacterium crassostreae. Proteins placed by automatic annotation (unreviewed entries).

Sub-pathway: FAD from FMN
Step 1 of 1: FAD synthase (EC 2.7.7.2); riboflavin kinase (EC 2.7.1.26). Genes: LPBF_08105 (A0A1B9E0A8)
  FMN + ATP + H(+) = FAD + diphosphate [RHEA:17237]
  riboflavin + ATP = FMN + ADP + H(+) [RHEA:14357]

Pathway: FAD biosynthesis (cofactor biosynthesis) in Flavobacterium crassostreae.
